Triacylglycerol biosynthesis in Streptomyces corynorhini

Class: Glycerolipid metabolism. Proteins placed by automatic annotation (unreviewed entries).

Other members. Genes: DVH02_12440 (A0A370B7L4)
